Pathway: Vitamin B6 metabolism - Phodopus roborovskii (desert hamster)
KEGG pathway prob00750
Organism: Phodopus roborovskii (desert hamster) (Eukaryotes > Animals > Mammals > Rodents)
The steps and any description are KEGG's general ones. This genome's genes are matched to them by orthology.
Class: Metabolism > Metabolism of cofactors and vitamins

[Reactions]
2-Oxo-3-hydroxy-4-phosphobutanoate <=> O-Phospho-4-hydroxy-L-threonine. O-Phospho-4-hydroxy-L-threonine + 2-Oxoglutarate <=> 2-Oxo-3-hydroxy-4-phosphobutanoate + L-Glutamate (R05085, EC 2.6.1.52). Catalysed by phosphoserine aminotransferase: Psat1 (127228918).
Pyridoxine phosphate => Pyridoxal phosphate. Pyridoxine phosphate + Oxygen <=> Hydrogen peroxide + Pyridoxal phosphate (R00278, EC 1.4.3.5). Catalysed by pyridoxamine 5'-phosphate oxidase: Pnpo (127214838).
Pyridoxal => Pyridoxal phosphate. ATP + Pyridoxal <=> ADP + Pyridoxal phosphate (R00174, EC 2.7.1.35). Catalysed by pyridoxine kinase: Pdxk (127224163).
Pyridoxal phosphate => Pyridoxal. Pyridoxal phosphate + H2O <=> Pyridoxal + Orthophosphate (R00173, EC 3.1.3.74). Catalysed by pyridoxal phosphatase: Pdxp (127225765); pyridoxal phosphate phosphatase PHOSPHO2: Phospho2 (127222441).
Pyridoxal => 4-Pyridoxate. Pyridoxal + Oxygen + H2O <=> 4-Pyridoxate + Hydrogen peroxide (R01709, EC 1.2.3.1). Catalysed by aldehyde oxidase: 127226326, 127226327, 127226328, 127226530.
Pyridoxine <=> Pyridoxal. Pyridoxine + Oxygen <=> Pyridoxal + Hydrogen peroxide (R01711, EC 1.4.3.5). Catalysed by pyridoxamine 5'-phosphate oxidase: Pnpo.
Pyridoxine => Pyridoxine phosphate. ATP + Pyridoxine <=> ADP + Pyridoxine phosphate (R01909, EC 2.7.1.35). Catalysed by pyridoxine kinase: Pdxk.
Pyridoxine phosphate => Pyridoxine. Pyridoxine + Orthophosphate <=> Pyridoxine phosphate + H2O (R01911, EC 3.1.3.74). Catalysed by pyridoxal phosphatase: Pdxp; pyridoxal phosphate phosphatase PHOSPHO2: Phospho2.
Pyridoxamine phosphate => Pyridoxal phosphate. Pyridoxamine phosphate + H2O + Oxygen <=> Pyridoxal phosphate + Ammonia + Hydrogen peroxide (R00277, EC 1.4.3.5). Catalysed by pyridoxamine 5'-phosphate oxidase: Pnpo.
Pyridoxamine <=> Pyridoxal. Pyridoxamine + H2O + Oxygen <=> Pyridoxal + Ammonia + Hydrogen peroxide (R01710, EC 1.4.3.5). Catalysed by pyridoxamine 5'-phosphate oxidase: Pnpo.
Pyridoxamine => Pyridoxamine phosphate. ATP + Pyridoxamine <=> ADP + Pyridoxamine phosphate (R02493, EC 2.7.1.35). Catalysed by pyridoxine kinase: Pdxk.
Pyridoxamine phosphate => Pyridoxamine. Pyridoxamine + Orthophosphate <=> Pyridoxamine phosphate + H2O (R02494, EC 3.1.3.74). Catalysed by pyridoxal phosphatase: Pdxp; pyridoxal phosphate phosphatase PHOSPHO2: Phospho2.
